Leukotriene B4 biosynthesis in Oryzias latipes

Class: Lipid metabolism. Proteins placed by automatic annotation (unreviewed entries).

Member: leukotriene-A4 hydrolase (EC 3.3.2.6). Genes: lta4h (H2N220)
  leukotriene A4 + H2O = leukotriene B4 [RHEA:22324]
